Protein modification > S-glutathionylation and deglutathionylation > glutathione S-transferase activities > class zeta
Chondrus crispus, MapMan bin assignment (Mercator4 X4, Ensembl Plants 39)

Identifier: 18.12.1.1
Parent bin: Protein modification > S-glutathionylation and deglutathionylation > glutathione S-transferase activities

Genes assigned to this bin (1):
- CHC_T00008425001 (Glutathione S-transferase)
